# Glycosaminoglycan biosynthesis - chondroitin sulfate / dermatan sulfate - Rhinichthys klamathensis goyatoka (western speckled dace)
KEGG pathway rkg00532
Organism: Rhinichthys klamathensis goyatoka (western speckled dace) (Eukaryotes > Animals > Fishes > Cypriniformes)
Derived from the reference map by orthology, which does not show that the pathway is active here.
Class: Metabolism > Glycan biosynthesis and metabolism

Glycosaminoglycan biosynthesis, linkage tetrasaccharide (module M00057, complete in this genome)
1. [Protein]-L-serine => (Xyl)1 (Ser)1. UDP-D-xylose + [Protein]-L-serine <=> UDP + G00154 (R05925, EC 2.4.2.26). Catalysed by protein xylosyltransferase: xylt2 (130085463), xylt1 (130090667).
2. (Xyl)1 (Ser)1 => (Gal)1 (Xyl)1 (Ser)1. UDP-D-galactose + G00154 <=> UDP + G00155 (R05926, EC 2.4.1.133). Catalysed by xylosylprotein 4-beta-galactosyltransferase: b4galt7 (130084867).
3. (Gal)1 (Xyl)1 (Ser)1 => (Gal)2 (Xyl)1 (Ser)1. UDP-D-galactose + G00155 <=> UDP + G00156 (R05927, EC 2.4.1.134). Catalysed by galactosylxylosylprotein 3-beta-galactosyltransferase: b3galt6 (130071800).
4. (Gal)2 (Xyl)1 (Ser)1 => (Gal)2 (GlcA)1 (Xyl)1 (Ser)1. UDP-D-glucuronate + G00156 <=> UDP + G00157 (R05928, EC 2.4.1.135). Catalysed by galactosylgalactosylxylosylprotein 3-beta-glucuronosyltransferase 3: b3gat3 (130102712).

Glycosaminoglycan biosynthesis, chondroitin sulfate backbone (module M00058, complete in this genome)
1. (Gal)2 (GlcA)1 (Xyl)1 (Ser)1 => (Gal)2 (GalNAc)1 (GlcA)1 (Xyl)1 (Ser)1. UDP-N-acetyl-D-galactosamine + G00157 <=> UDP + G00158 (R05929, EC 2.4.1.174). Catalysed by chondroitin sulfate N-acetylgalactosaminyltransferase 1/2: csgalnact1a (130087132), csgalnact2 (130089633).
2. (Gal)2 (GalNAc)1 (GlcA)1 (Xyl)1 (Ser)1 => (Gal)2 (GalNAc)1 (GlcA)2 (Xyl)1 (Ser)1. UDP-D-glucuronate + G00158 <=> UDP + G00159 (R05931, EC 2.4.1.226). Catalysed by chondroitin polymerizing factor: chpfa (130076658), chpfb (130101231); chondroitin polymerizing factor 2: chpf2 (130083400); chondroitin sulfate synthase: chsy1 (130074058), chsy3 (130099759).
3. (Gal)2 (GalNAc)1 (GlcA)2 (Xyl)1 (Ser)1 => (Gal)2 (GalNAc)2 (GlcA)2 (Xyl)1 (Ser)1. UDP-N-acetyl-D-galactosamine + G00159 <=> UDP + G00160 (R05932, EC 2.4.1.175). Catalysed by chondroitin polymerizing factor: chpfa, chpfb; chondroitin sulfate synthase: chsy1, chsy3.

Further reactions
Chondroitin <=> Dermatan (R04104, EC 5.1.3.19). Catalysed by chondroitin-glucuronate 5-epimerase: dse (130084616), dsela (130089350), 130103406.

Other genes on the map
chst11 (130079919): chondroitin 4-sulfotransferase 11 [K01017; EC 2.8.2.5]
chst13 (130090526): chondroitin 4-sulfotransferase 11 [K01017; EC 2.8.2.5]
chst3b (130076554): chondroitin 6-sulfotransferase 3 [K01020; EC 2.8.2.17]
chst3a (130077612): chondroitin 6-sulfotransferase 3 [K01020; EC 2.8.2.17]
usta (130075511): dermatan/chondrotin sulfate uronyl 2-O-sulfotransferase UST [K03193; EC 2.8.2.-]
130088971: dermatan/chondrotin sulfate uronyl 2-O-sulfotransferase UST [K03193; EC 2.8.2.-]
chst7 (130087585): chondroitin 6-sulfotransferase 7 [K04743; EC 2.8.2.17]
chst14 (130091805): dermatan 4-sulfotransferase 1 [K08105; EC 2.8.2.35]
chst15a (130070648): N-acetylgalactosamine 4-sulfate 6-O-sulfotransferase [K08106; EC 2.8.2.33]

Modules complete in this genome
Glycosaminoglycan biosynthesis, linkage tetrasaccharide (M00057)
Glycosaminoglycan biosynthesis, chondroitin sulfate backbone (M00058)
